Organism: Capnocytophaga granulosa. Proteins placed by automatic annotation (unreviewed entries).

Other members. Genes: SAMN05444420_10360 (A0A1H2V4B1)

Pathway: DNA replication (genetic information processing) in Capnocytophaga granulosa.
